Organism: Canis lupus familiaris

Receptors in cell-cell communication lists:
- PTPRD: listed by ConnectomeDB2025; inferred from the human pair; PMID 26321637
- PTPRF: listed by ConnectomeDB2025; inferred from the human pair; PMID 26321637
- PTPRS: listed by ConnectomeDB2025; inferred from the human pair; PMID 26321637

Ligand: LRFN4